Regulon: Lus10006590.g targets
Species: Linum usitatissimum
Database: PlantRegMap
Method: promoter scan with the factor's binding motif, no further support

Genes with the motif in their promoter (1131):
Lus10013941.g Lus10042558.g Lus10020105.g Lus10000441.g Lus10015384.g Lus10022394.g Lus10006821.g Lus10018583.g Lus10025111.g Lus10002358.g Lus10021512.g Lus10031030.g Lus10025859.g Lus10008703.g Lus10036340.g Lus10018535.g Lus10028343.g Lus10033614.g Lus10028390.g Lus10020317.g Lus10001740.g Lus10000286.g Lus10025047.g Lus10021508.g Lus10019895.g
Lus10029983.g Lus10011631.g Lus10016822.g Lus10021437.g Lus10013864.g Lus10006127.g Lus10039767.g Lus10019193.g Lus10022024.g Lus10031571.g Lus10010867.g Lus10023989.g Lus10008196.g Lus10020174.g Lus10040615.g Lus10016125.g Lus10036967.g Lus10002242.g Lus10038941.g Lus10027614.g Lus10003859.g Lus10000445.g Lus10010274.g Lus10011817.g Lus10041351.g
Lus10013544.g Lus10023912.g Lus10041994.g Lus10018676.g Lus10002221.g Lus10037387.g Lus10020878.g Lus10018527.g Lus10015761.g Lus10021552.g Lus10009505.g Lus10037116.g Lus10019936.g Lus10022961.g Lus10042566.g Lus10002701.g Lus10039295.g Lus10020075.g Lus10018407.g Lus10008548.g Lus10043389.g Lus10037719.g Lus10021408.g Lus10039232.g Lus10006306.g
Lus10007938.g Lus10041905.g Lus10008193.g Lus10010136.g Lus10013207.g Lus10029247.g Lus10025164.g Lus10037827.g Lus10017568.g Lus10030250.g Lus10034197.g Lus10008272.g Lus10038804.g Lus10012580.g Lus10027151.g Lus10039126.g Lus10003944.g Lus10021623.g Lus10012033.g Lus10035991.g Lus10023198.g Lus10004328.g Lus10012226.g Lus10017252.g Lus10011580.g
Lus10029263.g Lus10017871.g Lus10031824.g Lus10009876.g Lus10036881.g Lus10023317.g Lus10041842.g Lus10016112.g Lus10026733.g Lus10029002.g Lus10033449.g Lus10032185.g Lus10023126.g Lus10004401.g Lus10023380.g Lus10022418.g Lus10004670.g Lus10013206.g Lus10041862.g Lus10005969.g Lus10009141.g Lus10011255.g Lus10007603.g Lus10014175.g Lus10021345.g
Lus10033654.g Lus10009130.g Lus10002840.g Lus10028627.g Lus10035295.g Lus10022428.g Lus10031154.g Lus10018988.g Lus10012458.g Lus10016270.g Lus10021309.g Lus10039615.g Lus10042732.g Lus10016846.g Lus10003843.g Lus10005922.g Lus10012191.g Lus10027256.g Lus10038157.g Lus10024155.g Lus10014938.g Lus10009366.g Lus10039023.g Lus10004594.g Lus10009864.g
Lus10000145.g Lus10030457.g Lus10011258.g Lus10006620.g Lus10024365.g Lus10036882.g Lus10019270.g Lus10013936.g Lus10030925.g Lus10002531.g Lus10005503.g Lus10030815.g Lus10039037.g Lus10004993.g Lus10034438.g Lus10029810.g Lus10013778.g Lus10003399.g Lus10029531.g Lus10005910.g Lus10003237.g Lus10018915.g Lus10015980.g Lus10028452.g Lus10007567.g
Lus10027224.g Lus10019659.g Lus10018926.g Lus10038314.g Lus10024644.g Lus10021839.g Lus10009865.g Lus10034895.g Lus10036115.g Lus10016343.g Lus10002952.g Lus10031138.g Lus10027872.g Lus10029676.g Lus10025007.g Lus10008275.g Lus10026696.g Lus10007138.g Lus10030044.g Lus10019387.g Lus10027766.g Lus10026698.g Lus10027457.g Lus10013969.g Lus10031306.g
Lus10036855.g Lus10013727.g Lus10027062.g Lus10032574.g Lus10011520.g Lus10030185.g Lus10019493.g Lus10021222.g Lus10000041.g Lus10029576.g Lus10027665.g Lus10020661.g Lus10034590.g Lus10017708.g Lus10022687.g Lus10005690.g Lus10036027.g Lus10009667.g Lus10012034.g Lus10028324.g Lus10012101.g Lus10037030.g Lus10027816.g Lus10038481.g Lus10026953.g
Lus10025502.g Lus10040684.g Lus10036417.g Lus10022576.g Lus10035342.g Lus10021231.g Lus10022904.g Lus10018769.g Lus10037487.g Lus10028419.g Lus10032044.g Lus10018488.g Lus10025994.g Lus10039156.g Lus10039304.g Lus10037751.g Lus10008770.g Lus10016734.g Lus10026410.g Lus10028513.g Lus10040203.g Lus10017828.g Lus10041273.g Lus10006563.g Lus10022205.g
Lus10001397.g Lus10023011.g Lus10019169.g Lus10002700.g Lus10043476.g Lus10041094.g Lus10016455.g Lus10009678.g Lus10040562.g Lus10017103.g Lus10034461.g Lus10027478.g Lus10036602.g Lus10007194.g Lus10036141.g Lus10015206.g Lus10022967.g Lus10001167.g Lus10010276.g Lus10031522.g Lus10041770.g Lus10032228.g Lus10033175.g Lus10025059.g Lus10006345.g
Lus10032641.g Lus10021564.g Lus10014016.g Lus10039750.g Lus10039074.g Lus10012962.g Lus10037322.g Lus10016377.g Lus10024120.g Lus10032754.g Lus10008237.g Lus10012790.g Lus10032656.g Lus10018390.g Lus10006403.g Lus10006229.g Lus10000021.g Lus10024174.g Lus10018416.g Lus10005593.g Lus10001677.g Lus10022985.g Lus10015358.g Lus10041395.g Lus10042123.g
Lus10041350.g Lus10008492.g Lus10003477.g Lus10015193.g Lus10014937.g Lus10028503.g Lus10030307.g Lus10043123.g Lus10010737.g Lus10006398.g Lus10025092.g Lus10019304.g Lus10010154.g Lus10031011.g Lus10005950.g Lus10013589.g Lus10002960.g Lus10015104.g Lus10032529.g Lus10029954.g Lus10028884.g Lus10037037.g Lus10018340.g Lus10035613.g Lus10029270.g
Lus10004542.g Lus10014879.g Lus10028616.g Lus10027934.g Lus10036411.g Lus10018621.g Lus10009350.g Lus10019946.g Lus10020802.g Lus10020928.g Lus10038924.g Lus10026909.g Lus10042241.g Lus10005069.g Lus10016547.g Lus10016234.g Lus10011555.g Lus10040639.g Lus10004067.g Lus10036579.g Lus10016589.g Lus10031298.g Lus10026735.g Lus10030226.g Lus10039816.g
Lus10029656.g Lus10034487.g Lus10035572.g Lus10036971.g Lus10004387.g Lus10040138.g Lus10006091.g Lus10033240.g Lus10033636.g Lus10021580.g Lus10013810.g Lus10026855.g Lus10036250.g Lus10017682.g Lus10038887.g Lus10010632.g Lus10029448.g Lus10018194.g Lus10013135.g Lus10009808.g Lus10000598.g Lus10027615.g Lus10021964.g Lus10026092.g Lus10039520.g
Lus10016322.g Lus10011569.g Lus10041095.g Lus10039747.g Lus10004878.g Lus10019485.g Lus10031870.g Lus10024901.g Lus10022142.g Lus10010213.g Lus10024816.g Lus10007904.g Lus10014947.g Lus10010469.g Lus10038805.g Lus10002282.g Lus10017968.g Lus10006178.g Lus10037619.g Lus10025519.g Lus10018623.g Lus10019545.g Lus10011967.g Lus10000637.g Lus10040510.g
Lus10000981.g Lus10021485.g Lus10012294.g Lus10008879.g Lus10013488.g Lus10022642.g Lus10021495.g Lus10034554.g Lus10030241.g Lus10004548.g Lus10040271.g Lus10010860.g Lus10008468.g Lus10009643.g Lus10016419.g Lus10033391.g Lus10020222.g Lus10038602.g Lus10006113.g Lus10034322.g Lus10011285.g Lus10014224.g Lus10032876.g Lus10034694.g Lus10037518.g
Lus10010474.g Lus10013943.g Lus10016474.g Lus10002867.g Lus10036080.g Lus10006685.g Lus10007766.g Lus10011982.g Lus10032633.g Lus10033755.g Lus10017341.g Lus10017397.g Lus10006987.g Lus10029601.g Lus10029427.g Lus10027639.g Lus10022400.g Lus10025243.g Lus10034984.g Lus10017802.g Lus10033499.g Lus10002372.g Lus10001741.g Lus10038819.g Lus10003514.g
Lus10029984.g Lus10042937.g Lus10003033.g Lus10014578.g Lus10001621.g Lus10003454.g Lus10031810.g Lus10036877.g Lus10036676.g Lus10019242.g Lus10004400.g Lus10022957.g Lus10042179.g Lus10008087.g Lus10016037.g Lus10026907.g Lus10021473.g Lus10039826.g Lus10029126.g Lus10004155.g Lus10040481.g Lus10037340.g Lus10031899.g Lus10030563.g Lus10034965.g
Lus10028525.g Lus10035621.g Lus10002598.g Lus10038402.g Lus10014866.g Lus10027521.g Lus10025306.g Lus10031654.g Lus10017694.g Lus10021721.g Lus10038934.g Lus10020801.g Lus10005164.g Lus10015191.g Lus10037283.g Lus10017998.g Lus10006972.g Lus10022522.g Lus10042363.g Lus10043061.g Lus10008980.g Lus10029073.g Lus10026722.g Lus10006920.g Lus10006347.g
Lus10012044.g Lus10017997.g Lus10039005.g Lus10022383.g Lus10016949.g Lus10013835.g Lus10021180.g Lus10002486.g Lus10035291.g Lus10029635.g Lus10001092.g Lus10031905.g Lus10028371.g Lus10007314.g Lus10012808.g Lus10038737.g Lus10038009.g Lus10009110.g Lus10007955.g Lus10038182.g Lus10042286.g Lus10014993.g Lus10000829.g Lus10042955.g Lus10014327.g
Lus10018075.g Lus10031488.g Lus10011022.g Lus10018031.g Lus10031919.g Lus10001973.g Lus10002903.g Lus10036938.g Lus10042083.g Lus10003871.g Lus10003619.g Lus10013833.g Lus10028901.g Lus10036825.g Lus10037958.g Lus10039614.g Lus10032341.g Lus10034485.g Lus10012540.g Lus10013119.g Lus10000779.g Lus10034421.g Lus10011587.g Lus10008848.g Lus10032121.g
Lus10025058.g Lus10006346.g Lus10016988.g Lus10014172.g Lus10037436.g Lus10031464.g Lus10034222.g Lus10025096.g Lus10025048.g Lus10037806.g Lus10036179.g Lus10000107.g Lus10036299.g Lus10035545.g Lus10024572.g Lus10025417.g Lus10014930.g Lus10034221.g Lus10031690.g Lus10026881.g Lus10005641.g Lus10011140.g Lus10006477.g Lus10004269.g Lus10002842.g
Lus10020098.g Lus10015475.g Lus10024357.g Lus10014054.g Lus10005207.g Lus10009292.g Lus10027842.g Lus10009717.g Lus10009884.g Lus10005073.g Lus10011659.g Lus10023218.g Lus10035014.g Lus10021484.g Lus10008833.g Lus10008244.g Lus10018677.g Lus10015381.g Lus10014097.g Lus10041256.g Lus10010998.g Lus10005453.g Lus10037450.g Lus10013629.g Lus10038089.g
Lus10017063.g Lus10043210.g Lus10008086.g Lus10024298.g Lus10021675.g Lus10029569.g Lus10014682.g Lus10036711.g Lus10014022.g Lus10014712.g Lus10039379.g Lus10039378.g Lus10007544.g Lus10007325.g Lus10020558.g Lus10002102.g Lus10025255.g Lus10023369.g Lus10016355.g Lus10014135.g Lus10015419.g Lus10020087.g Lus10037370.g Lus10005750.g Lus10009877.g
Lus10015767.g Lus10013949.g Lus10010196.g Lus10000891.g Lus10030847.g Lus10031586.g Lus10009575.g Lus10023664.g Lus10041843.g Lus10010200.g Lus10023181.g Lus10040140.g Lus10006778.g Lus10008459.g Lus10001143.g Lus10032070.g Lus10010561.g Lus10000760.g Lus10016695.g Lus10022611.g Lus10009751.g Lus10024703.g Lus10032416.g Lus10037130.g Lus10039640.g
Lus10015394.g Lus10022222.g Lus10015208.g Lus10035509.g Lus10041517.g Lus10002068.g Lus10018887.g Lus10007007.g Lus10027482.g Lus10033973.g Lus10016864.g Lus10039751.g Lus10007703.g Lus10002752.g Lus10010013.g Lus10036529.g Lus10012014.g Lus10029086.g Lus10000444.g Lus10023154.g Lus10038121.g Lus10020228.g Lus10004292.g Lus10036744.g Lus10023866.g
Lus10028365.g Lus10006332.g Lus10014537.g Lus10004536.g Lus10015568.g Lus10025433.g Lus10000884.g Lus10002307.g Lus10036337.g Lus10001691.g Lus10012576.g Lus10015078.g Lus10041993.g Lus10017673.g Lus10005628.g Lus10005399.g Lus10033665.g Lus10001935.g Lus10031865.g Lus10022121.g Lus10016138.g Lus10034786.g Lus10011958.g Lus10027789.g Lus10038287.g
Lus10039857.g Lus10034259.g Lus10021547.g Lus10031239.g Lus10011311.g Lus10032430.g Lus10004549.g Lus10015975.g Lus10013053.g Lus10028919.g Lus10004812.g Lus10041827.g Lus10013479.g Lus10016932.g Lus10036339.g Lus10020755.g Lus10017401.g Lus10043260.g Lus10000965.g Lus10010949.g Lus10027299.g Lus10022575.g Lus10024179.g Lus10000952.g Lus10014259.g
Lus10036233.g Lus10040644.g Lus10017702.g Lus10023197.g Lus10036699.g Lus10015933.g Lus10028389.g Lus10029426.g Lus10013524.g Lus10039593.g Lus10027201.g Lus10012000.g Lus10018602.g Lus10018423.g Lus10000389.g Lus10007727.g Lus10013946.g Lus10031873.g Lus10011415.g Lus10036875.g Lus10026986.g Lus10036611.g Lus10023153.g Lus10004617.g Lus10039152.g
Lus10031735.g Lus10027786.g Lus10027642.g Lus10012652.g Lus10035409.g Lus10022429.g Lus10027538.g Lus10028089.g Lus10016621.g Lus10001751.g Lus10020587.g Lus10020607.g Lus10001510.g Lus10019902.g Lus10032231.g Lus10041937.g Lus10031109.g Lus10012066.g Lus10007037.g Lus10027498.g Lus10038485.g Lus10022319.g Lus10037011.g Lus10006634.g Lus10015639.g
Lus10008910.g Lus10017879.g Lus10005273.g Lus10015084.g Lus10006674.g Lus10024594.g Lus10040736.g Lus10006252.g Lus10014831.g Lus10027748.g Lus10035512.g Lus10009118.g Lus10013327.g Lus10007518.g Lus10029614.g Lus10035289.g Lus10010082.g Lus10018528.g Lus10007744.g Lus10000789.g Lus10019644.g Lus10038164.g Lus10036953.g Lus10008959.g Lus10014545.g
Lus10008527.g Lus10016872.g Lus10035447.g Lus10016781.g Lus10010828.g Lus10003994.g Lus10003574.g Lus10012134.g Lus10010878.g Lus10008909.g Lus10013572.g Lus10031572.g Lus10000183.g Lus10017022.g Lus10028911.g Lus10025734.g Lus10026736.g Lus10012579.g Lus10003234.g Lus10014307.g Lus10025827.g Lus10013026.g Lus10034662.g Lus10035350.g Lus10042406.g
Lus10030257.g Lus10039682.g Lus10033967.g Lus10018484.g Lus10035468.g Lus10021472.g Lus10027610.g Lus10021434.g Lus10018182.g Lus10001177.g Lus10025856.g Lus10031409.g Lus10028342.g Lus10011527.g Lus10037183.g Lus10025721.g Lus10031366.g Lus10042889.g Lus10005044.g Lus10039831.g Lus10018365.g Lus10032142.g Lus10012355.g Lus10020756.g Lus10023043.g
Lus10038399.g Lus10028695.g Lus10032108.g Lus10025596.g Lus10041031.g Lus10033230.g Lus10043245.g Lus10023685.g Lus10042511.g Lus10025844.g Lus10033544.g Lus10017231.g Lus10041518.g Lus10029004.g Lus10031490.g Lus10010877.g Lus10040278.g Lus10026458.g Lus10007299.g Lus10012780.g Lus10029692.g Lus10012339.g Lus10028011.g Lus10023021.g Lus10027847.g
Lus10023044.g Lus10030881.g Lus10019019.g Lus10013257.g Lus10033649.g Lus10041326.g Lus10008335.g Lus10009417.g Lus10035145.g Lus10011929.g Lus10039784.g Lus10026077.g Lus10018482.g Lus10035917.g Lus10018364.g Lus10003339.g Lus10041336.g Lus10006910.g Lus10008847.g Lus10006621.g Lus10008638.g Lus10037437.g Lus10018828.g Lus10007319.g Lus10034665.g
Lus10034699.g Lus10013291.g Lus10042217.g Lus10018268.g Lus10039253.g Lus10034540.g Lus10007329.g Lus10020547.g Lus10032000.g Lus10007645.g Lus10007174.g Lus10041272.g Lus10006737.g Lus10023499.g Lus10022127.g Lus10006694.g Lus10019455.g Lus10019804.g Lus10038821.g Lus10038065.g Lus10026888.g Lus10000628.g Lus10035928.g Lus10016029.g Lus10011582.g
Lus10006030.g Lus10003939.g Lus10041960.g Lus10029144.g Lus10015296.g Lus10010731.g Lus10041622.g Lus10038676.g Lus10020173.g Lus10043139.g Lus10038072.g Lus10035738.g Lus10015504.g Lus10021080.g Lus10021622.g Lus10006775.g Lus10035360.g Lus10007267.g Lus10002850.g Lus10038966.g Lus10019224.g Lus10039715.g Lus10009149.g Lus10024788.g Lus10036376.g
Lus10004814.g Lus10022382.g Lus10017693.g Lus10032611.g Lus10000595.g Lus10014717.g Lus10034810.g Lus10035351.g Lus10028495.g Lus10006635.g Lus10015938.g Lus10006111.g Lus10014566.g Lus10011803.g Lus10032146.g Lus10013904.g Lus10015701.g Lus10004647.g Lus10031377.g Lus10036643.g Lus10027815.g Lus10007745.g Lus10015865.g Lus10017790.g Lus10038866.g
Lus10022913.g Lus10021963.g Lus10007315.g Lus10029532.g Lus10012448.g Lus10007018.g Lus10043428.g Lus10013230.g Lus10015746.g Lus10014423.g Lus10005617.g Lus10030840.g Lus10026078.g Lus10009698.g Lus10026979.g Lus10000090.g Lus10009679.g Lus10014911.g Lus10043012.g Lus10005986.g Lus10016156.g Lus10014584.g Lus10020562.g Lus10013035.g Lus10027162.g
Lus10004580.g Lus10042260.g Lus10025573.g Lus10017779.g Lus10040242.g Lus10020154.g Lus10027920.g Lus10038086.g Lus10002986.g Lus10019093.g Lus10040057.g Lus10026116.g Lus10015164.g Lus10007266.g Lus10038549.g Lus10031299.g Lus10010754.g Lus10003379.g Lus10022587.g Lus10026880.g Lus10019295.g Lus10023938.g Lus10019606.g Lus10020502.g Lus10005502.g
Lus10031859.g Lus10017119.g Lus10031545.g Lus10016336.g Lus10032946.g Lus10016570.g Lus10035819.g Lus10031717.g Lus10026310.g Lus10006939.g Lus10010785.g Lus10027963.g Lus10009924.g Lus10035083.g Lus10022478.g Lus10026665.g Lus10025520.g Lus10009791.g Lus10008251.g Lus10019807.g Lus10026371.g Lus10016064.g Lus10002756.g Lus10036533.g Lus10042317.g
Lus10031869.g Lus10010999.g Lus10005266.g Lus10004954.g Lus10022820.g Lus10035420.g Lus10021518.g Lus10029694.g Lus10038372.g Lus10028409.g Lus10033647.g Lus10042716.g Lus10011185.g Lus10038691.g Lus10041707.g Lus10017518.g Lus10027436.g Lus10014869.g Lus10024353.g Lus10026817.g Lus10025483.g Lus10002792.g Lus10010391.g Lus10037115.g Lus10027881.g
Lus10031868.g Lus10018428.g Lus10003211.g Lus10007945.g Lus10017292.g Lus10010277.g Lus10019901.g Lus10017165.g Lus10012013.g Lus10007976.g Lus10019274.g Lus10003688.g Lus10029693.g Lus10042048.g Lus10022918.g Lus10026238.g Lus10022616.g Lus10007888.g Lus10014694.g Lus10018636.g Lus10009395.g Lus10019576.g Lus10006551.g Lus10014680.g Lus10005888.g
Lus10025393.g Lus10033664.g Lus10016250.g Lus10031657.g Lus10030646.g Lus10002591.g Lus10009746.g Lus10016100.g Lus10029622.g Lus10037618.g Lus10042115.g Lus10003330.g Lus10005909.g Lus10004598.g Lus10031289.g Lus10009133.g Lus10028469.g Lus10011192.g Lus10037781.g Lus10022613.g Lus10017326.g Lus10030249.g Lus10011688.g Lus10013297.g Lus10017306.g
Lus10010560.g Lus10030768.g Lus10028843.g Lus10036212.g Lus10034695.g Lus10021138.g
